Organism: Chenopodium quinoa
Source: MapMan bin assignment (MapMan store resource 546)

Genes assigned to this bin (4):
aur62011599-ra, aur62024851-ra, aur62032368-ra, aur62038693-ra

MapMan bin: Phytohormone action > gibberellin > biosynthesis > gibberellin 3-oxidase
Identifier: 11.6.1.6
Parent bin: Phytohormone action > gibberellin > biosynthesis
